Pathway: Pyrimidine metabolism - Neobacillus thermocopriae
KEGG pathway ntm00240
Organism: Neobacillus thermocopriae (Prokaryotes > Bacteria > Bacilli > Neobacillus)
Genes are placed on KEGG's reference pathway by orthology. The organism may not use every step.
Class: Metabolism > Nucleotide metabolism

Pyrimidine ribonucleotide biosynthesis, UMP => UDP/UTP,CDP/CTP (module M00052, complete in this genome)
Step 1: UMP <=> UDP. ATP + UMP <=> ADP + UDP (R00158, EC 2.7.4.22). Catalysed by uridylate kinase: BTDUT50_07515.
Step 2: UDP <=> UTP. ATP + UDP <=> ADP + UTP (R00156, EC 2.7.4.6). Catalysed by nucleoside-diphosphate kinase: BTDUT50_10435.
Step 3: UTP => CTP. ATP + UTP + Ammonia <=> ADP + Orthophosphate + CTP (R00571, EC 6.3.4.2). Catalysed by CTP synthase: BTDUT50_02325. Alternatively: ATP + UTP + L-Glutamine + H2O <=> ADP + Orthophosphate + CTP + L-Glutamate (R00573, EC 6.3.4.2). Catalysed by CTP synthase: BTDUT50_02325.
Step 4: CTP <=> CDP. ATP + CDP <=> ADP + CTP (R00570, EC 2.7.4.6). Catalysed by nucleoside-diphosphate kinase: BTDUT50_10435.

Deoxyribonucleotide biosynthesis, ADP/GDP/CDP/UDP => dATP/dGTP/dCTP/dUTP (module M00053, complete in this genome)
Step 1: ADP => dADP. dADP + Thioredoxin disulfide + H2O <=> Thioredoxin + ADP (R02017, EC 1.17.4.1). Catalysed by ribonucleoside-diphosphate reductase alpha chain: BTDUT50_11435, BTDUT50_11455, BTDUT50_13710; ribonucleoside-diphosphate reductase beta chain: BTDUT50_13720.
Step 2: dADP => dATP. ATP + dADP <=> ADP + dATP (R01137, EC 2.7.4.6). Catalysed by nucleoside-diphosphate kinase: BTDUT50_10435.
Step 3: New starting compound: GDP => dGDP. dGDP + Thioredoxin disulfide + H2O <=> GDP + Thioredoxin (R02019, EC 1.17.4.1). Catalysed by ribonucleoside-diphosphate reductase alpha chain: BTDUT50_11435, BTDUT50_11455, BTDUT50_13710; ribonucleoside-diphosphate reductase beta chain: BTDUT50_13720.
Step 4: dGDP => dGTP. ATP + dGDP <=> ADP + dGTP (R01857, EC 2.7.4.6). Catalysed by nucleoside-diphosphate kinase: BTDUT50_10435.
Step 5: New starting compound: CDP => dCDP. dCDP + Thioredoxin disulfide + H2O <=> Thioredoxin + CDP (R02024, EC 1.17.4.1). Catalysed by ribonucleoside-diphosphate reductase alpha chain: BTDUT50_11435, BTDUT50_11455, BTDUT50_13710; ribonucleoside-diphosphate reductase beta chain: BTDUT50_13720.
Step 6: dCDP <=> dCTP. ATP + dCDP <=> ADP + dCTP (R02326, EC 2.7.4.6). Catalysed by nucleoside-diphosphate kinase: BTDUT50_10435.
Step 7: New starting compound: UDP => dUDP. dUDP + Thioredoxin disulfide + H2O <=> Thioredoxin + UDP (R02018, EC 1.17.4.1). Catalysed by ribonucleoside-diphosphate reductase alpha chain: BTDUT50_11435, BTDUT50_11455, BTDUT50_13710; ribonucleoside-diphosphate reductase beta chain: BTDUT50_13720.
Step 8: dUDP <=> dUTP. ATP + dUDP <=> ADP + dUTP (R02331, EC 2.7.4.6). Catalysed by nucleoside-diphosphate kinase: BTDUT50_10435.

De novo pyrimidine biosynthesis, glutamine (+ PRPP) => UMP (module M00051, partly present)
Step 1: L-Glutamine => Carbamoyl phosphate. 2 ATP + L-Glutamine + HCO3- + H2O <=> 2 ADP + Orthophosphate + L-Glutamate + Carbamoyl phosphate (R00575, EC 6.3.5.5). Catalysed by carbamoyl-phosphate synthase large subunit: BTDUT50_07030, BTDUT50_04910; carbamoyl-phosphate synthase small subunit: BTDUT50_07025.
Step 2: Carbamoyl phosphate => N-Carbamoyl-L-aspartate. Carbamoyl phosphate + L-Aspartate <=> Orthophosphate + N-Carbamoyl-L-aspartate (R01397, EC 2.1.3.2). Catalysed by aspartate carbamoyltransferase catalytic subunit: BTDUT50_07015.
Step 3: N-Carbamoyl-L-aspartate <=> (S)-Dihydroorotate. (S)-Dihydroorotate + H2O <=> N-Carbamoyl-L-aspartate (R01993, EC 3.5.2.3). Catalysed by dihydroorotase: BTDUT50_07020.
Step 4: (S)-Dihydroorotate <=> Orotate. (S)-Dihydroorotate + NAD+ <=> Orotate + H+ + NADH (R01869, EC 1.3.1.14). Catalysed by dihydroorotate dehydrogenase electron transfer subunit: BTDUT50_07035; dihydroorotate dehydrogenase (NAD+) catalytic subunit: BTDUT50_07040.
Step 5: Orotate + 5-Phospho-alpha-D-ribose 1-diphosphate <=> Orotidine 5'-phosphate. Orotidine 5'-phosphate + Diphosphate <=> Orotate + 5-Phospho-alpha-D-ribose 1-diphosphate (R01870, EC 2.4.2.10). Catalysed by orotate phosphoribosyltransferase: BTDUT50_07050.
Step 6: Orotidine 5'-phosphate => UMP. Orotidine 5'-phosphate <=> UMP + CO2 (R00965, EC 4.1.1.23). Catalysed by orotidine-5'-phosphate decarboxylase: BTDUT50_07045.

Pyrimidine deoxyribonucleotide biosynthesis, UDP => dTTP (module M00938, partly present)
Step 1: UDP => dUDP. Reaction R02018 (BTDUT50_11435, BTDUT50_11455, BTDUT50_13710, BTDUT50_13720), as in step 7 of module M00053.
Step 2: dUDP <=> dUTP. Reaction R02331 (BTDUT50_10435), as in step 8 of module M00053.
Step 3: dUTP => dUMP. Reaction R02100. No gene is listed for this step.
Step 4: dUMP => dTMP. dUMP + 5,10-Methylenetetrahydrofolate <=> Dihydrofolate + dTMP (R02101, EC 2.1.1.45). Catalysed by thymidylate synthase: BTDUT50_08765.
Step 5: dTMP => dTDP. ATP + dTMP <=> ADP + dTDP (R02094, EC 2.7.4.9). Catalysed by dTMP kinase: BTDUT50_01570.
Step 6: dTDP <=> dTTP. ATP + dTDP <=> ADP + dTTP (R02093, EC 2.7.4.6). Catalysed by nucleoside-diphosphate kinase: BTDUT50_10435.

Further reactions
  Uracil => UMP. UMP + Diphosphate <=> Uracil + 5-Phospho-alpha-D-ribose 1-diphosphate (R00966, EC 2.4.2.9). Catalysed by uracil phosphoribosyltransferase: BTDUT50_02455; pyrimidine operon attenuation protein / uracil phosphoribosyltransferase: BTDUT50_07005.
  UMP => Uridine. UMP + H2O <=> Uridine + Orthophosphate (R00963, EC 3.1.3.5). Catalysed by 5'-nucleotidase: BTDUT50_03750; 5'-nucleotidase / UDP-sugar diphosphatase: BTDUT50_03090.
  Uridine => UMP. ATP + Uridine <=> ADP + UMP (R00964, EC 2.7.1.48). Catalysed by uridine kinase: BTDUT50_12175.
  Uridine => UMP. UTP + Uridine <=> UDP + UMP (R00967). Catalysed by uridine kinase: BTDUT50_12175.
  Uridine => UMP. GTP + Uridine <=> GDP + UMP (R00968, EC 2.7.1.48). Catalysed by uridine kinase: BTDUT50_12175.
  Uridine => UMP. ITP + Uridine <=> IDP + UMP (R00970). Catalysed by uridine kinase: BTDUT50_12175.
  Uridine <=> Uracil. Uridine + Orthophosphate <=> Uracil + alpha-D-Ribose 1-phosphate (R01876, EC 2.4.2.2). Catalysed by pyrimidine-nucleoside phosphorylase: deoA (BTDUT50_10870).
  Uridine => UMP. dGTP + Uridine <=> dGDP + UMP (R01880). Catalysed by uridine kinase: BTDUT50_12175.
  Uridine => UMP. dTTP + Uridine <=> dTDP + UMP (R02097). Catalysed by uridine kinase: BTDUT50_12175.
  Uridine => UMP. dCTP + Uridine <=> dCDP + UMP (R02327). Catalysed by uridine kinase: BTDUT50_12175.
  Uridine => UMP. dUTP + Uridine <=> dUDP + UMP (R02332). Catalysed by uridine kinase: BTDUT50_12175.
  dUMP => dUDP. ATP + dUMP <=> ADP + dUDP (R02098, EC 2.7.4.9). Catalysed by dTMP kinase: BTDUT50_01570.
  dUMP => Deoxyuridine. dUMP + H2O <=> Deoxyuridine + Orthophosphate (R02102, EC 3.1.3.5). Catalysed by 5'-nucleotidase: BTDUT50_03750; 5'-nucleotidase / UDP-sugar diphosphatase: BTDUT50_03090.
  Deoxyuridine => dUMP. ATP + Deoxyuridine <=> ADP + dUMP (R02099, EC 2.7.1.21). Catalysed by thymidine kinase: BTDUT50_02370.
  Deoxyuridine <=> Uracil. Deoxyuridine + Orthophosphate <=> Uracil + 2-Deoxy-D-ribose 1-phosphate (R02484, EC 2.4.2.2). Catalysed by pyrimidine-nucleoside phosphorylase: deoA.
  dTMP => Thymidine. dTMP + H2O <=> Thymidine + Orthophosphate (R01569, EC 3.1.3.5). Catalysed by 5'-nucleotidase: BTDUT50_03750; 5'-nucleotidase / UDP-sugar diphosphatase: BTDUT50_03090.
  Thymidine => dTMP. ATP + Thymidine <=> ADP + dTMP (R01567, EC 2.7.1.21). Catalysed by thymidine kinase: BTDUT50_02370.
  Thymidine <=> Thymine + 2-Deoxy-D-ribose 1-phosphate. Thymidine + Orthophosphate <=> Thymine + 2-Deoxy-D-ribose 1-phosphate (R01570, EC 2.4.2.2). Catalysed by pyrimidine-nucleoside phosphorylase: deoA.
  dTTP => dTMP. dTTP + H2O <=> dTMP + Diphosphate (R11323, EC 3.6.1.-). Catalysed by nucleoside triphosphate pyrophosphatase: BTDUT50_12510.
  UTP => UMP. UTP + H2O <=> UMP + Diphosphate (R00662, EC 3.6.1.-). Catalysed by nucleoside triphosphate pyrophosphatase: BTDUT50_12510.
  CTP => CMP. CTP + H2O <=> CMP + Diphosphate (R00515, EC 3.6.1.-). Catalysed by nucleoside triphosphate pyrophosphatase: BTDUT50_12510.
  Cytosine <=> Cytidine. Cytidine + Orthophosphate <=> Cytosine + alpha-D-Ribose 1-phosphate (R02296, EC 2.4.2.2). Catalysed by pyrimidine-nucleoside phosphorylase: deoA.
  Cytidine => CMP. ATP + Cytidine <=> ADP + CMP (R00513, EC 2.7.1.48). Catalysed by uridine kinase: BTDUT50_12175.
  CMP => Cytidine. CMP + H2O <=> Cytidine + Orthophosphate (R00511, EC 3.1.3.5). Catalysed by 5'-nucleotidase: BTDUT50_03750; 5'-nucleotidase / UDP-sugar diphosphatase: BTDUT50_03090.
  Cytidine => CMP. UTP + Cytidine <=> UDP + CMP (R00516). Catalysed by uridine kinase: BTDUT50_12175.
  CMP <=> CDP. ATP + CMP <=> ADP + CDP (R00512, EC 2.7.4.25). Catalysed by CMP/dCMP kinase: BTDUT50_10530.
  dCMP => dUMP. dCMP + H2O <=> dUMP + Ammonia (R01663, EC 3.5.4.12). Catalysed by dCMP deaminase: BTDUT50_11970.
  dCMP => Deoxycytidine. dCMP + H2O <=> Deoxycytidine + Orthophosphate (R01664, EC 3.1.3.5). Catalysed by 5'-nucleotidase: BTDUT50_03750; 5'-nucleotidase / UDP-sugar diphosphatase: BTDUT50_03090.
  Deoxycytidine => dCMP. ATP + Deoxycytidine <=> ADP + dCMP (R01666, EC 2.7.1.74). Catalysed by deoxyadenosine/deoxycytidine kinase: BTDUT50_01650.
  dCMP <=> dCDP. ATP + dCMP <=> ADP + dCDP (R01665, EC 2.7.4.25). Catalysed by CMP/dCMP kinase: BTDUT50_10530.
  2'-Deoxy-5-hydroxymethylcytidine-5'-diphosphate => 2'-Deoxy-5-hydroxymethylcytidine-5'-triphosphate. 2'-Deoxy-5-hydroxymethylcytidine-5'-diphosphate + ATP <=> 2'-Deoxy-5-hydroxymethylcytidine-5'-triphosphate + ADP (R00139, EC 2.7.4.6). Catalysed by nucleoside-diphosphate kinase: BTDUT50_10435.
  Deoxycytidine => Deoxyuridine. Deoxycytidine + H2O <=> Deoxyuridine + Ammonia (R02485, EC 3.5.4.5). Catalysed by cytidine deaminase: BTDUT50_02110.
  Cytidine => CMP. GTP + Cytidine <=> GDP + CMP (R00517, EC 2.7.1.48). Catalysed by uridine kinase: BTDUT50_12175.
  Cytidine => CMP. dATP + Cytidine <=> dADP + CMP (R01548). Catalysed by uridine kinase: BTDUT50_12175.
  Cytidine => Uridine. Cytidine + H2O <=> Uridine + Ammonia (R01878, EC 3.5.4.5). Catalysed by cytidine deaminase: BTDUT50_02110.
  Cytidine => CMP. dGTP + Cytidine <=> dGDP + CMP (R02091). Catalysed by uridine kinase: BTDUT50_12175.
  Cytidine => CMP. dCTP + Cytidine <=> dCDP + CMP (R02371). Catalysed by uridine kinase: BTDUT50_12175.
  Cytidine => CMP. dUTP + Cytidine <=> dUDP + CMP (R02372). Catalysed by uridine kinase: BTDUT50_12175.
  2',3'-Cyclic UMP => 3'-UMP. 2',3'-Cyclic UMP + H2O <=> 3'-UMP (R03538, EC 3.1.4.16). Catalysed by 2',3'-cyclic-nucleotide 2'-phosphodiesterase: BTDUT50_08370.
  2',3'-Cyclic CMP => 3'-CMP. 2',3'-Cyclic CMP + H2O <=> 3'-CMP (R03929, EC 3.1.4.16). Catalysed by 2',3'-cyclic-nucleotide 2'-phosphodiesterase: BTDUT50_08370.

Modules complete in this genome
  Pyrimidine ribonucleotide biosynthesis, UMP => UDP/UTP,CDP/CTP (M00052)
  Deoxyribonucleotide biosynthesis, ADP/GDP/CDP/UDP => dATP/dGTP/dCTP/dUTP (M00053)
